Organism: Amborella trichopoda
Source: MapMan bin assignment (PLAZA 5.0)

Component MPC1 (1):
ATR0686G113

Component MPC2 (1):
ATR1128G067

MapMan bin: Solute transport > carrier-mediated transport > MPC pyruvate carrier complex
Identifier: 24.2.22
Parent bin: Solute transport > carrier-mediated transport
Child terms with annotated genes: Solute transport > carrier-mediated transport > MPC pyruvate carrier complex > component MPC1 (1); Solute transport > carrier-mediated transport > MPC pyruvate carrier complex > component MPC2 (1)
